4-aminobutyrate degradation I

Organism: Zea mays
Source: MaizeCyc Gramene table (computationally predicted pathway/genome database)

Identifier: PWY-6535
Synonyms: γ-amino-butyrate shunt; GABA degradation; 4-aminobutyrate degradation I; 4-aminobutanoic acid degradation I
Pathway class: 4-Aminobutanoate Degradation
Linked pathways: 4-aminobutanoate -> putrescine degradation I -> putrescine degradation II; succinate -> TCA cycle I (prokaryotic)
Evidence in the reference record: experimental

Summary (from the reference record of this pathway):
General Background 4-aminobutanoate (GABA) is the major inhibitory neurotransmitter in the mammalian brain. Recent findings suggest that GABA has a role as a signal molecule in plants as well [PMID 15003233]. In animals and plants GABA is produced by the cytosolic enzyme glutamate decarboxylase. The most common path for GABA degradation involves transamination to succinate semialdehyde, followed by oxidation to succinate. Diiferent variants of both enzymes are known. The amino-group acceptor for the transamination can be either 2-oxoglutarate (e.g. in mammalian brain [PMID 13044808]) or pyruvate (e.g. in the plant Arabidopsis thaliana ler ). Different variants of the second enzyme, succinate semialdehyde dehydrogenase, were shown to possess different cofactor requirement, for either NAD+, NADP+, or NAD(P)+. The action of glutamate decarboxylase, γ-aminobutyrate aminotransferase and succinate semialdehyde dehydrogenase, combined, defines a short pathway known as the "GABA shunt", since it can channel glutamate into the TCA cycle I (prokaryotic), bypassing two steps of that cycle. While there is no evidence for a special role for GABA in bacteria, the capabillity to degrade it exists in many strains. GABA is present in the environment as a product of plant and animal tissue decay, and many bacteria can synthesize GABA as an intermediate in the degradation of putrescine (see putrescine degradation). The first indication for a bacterial pathway for GABA degradation was found in Pseudomonas fluorescens [PMID 13654294, 13654295]. While some organisms, like Pseudomonas fluorescens, can grow on GABA as the sole carbon and nitrogen source, others, such as Bacillus subtilis, can grow on it only as a nitrogen source [PMID 8951816, 12123465]. About This Pathway This variant of the pathway includes a 2-oxoglutarate-dependent 4-aminobutyrate transaminase and an NAD+-dependent dehydrogenase. This combination of enzymes has been documented in bacteria and animals and in some plants. The transaminase found in animals and bacteria utilizes 2-oxoglutarate (e.g. in mammalian brain [PMID 13044808]). While this form of enzyme appears to be a minor form in plants, studies of ripening tomatoes have shown that in this plant 2-oxoglutarate-dependent activity is significantly higher (4200 times) than pyruvate-dependent activity [PMID 18713763]. Regarding the hydrogenase, NAD-specific variant have been studied from many bacteria, fungi, plants and animals [PMID 6995433, 18713763, 3190233].

Reactions in order:
1. 4-aminobutanoate + 2-oxoglutarate => succinate semialdehyde + L-glutamate (EC 2.6.1.19; GABATRANSAM-RXN)
   enzyme: 4-aminobutyrate transaminase, encoded by GBWI-57928
2. succinate semialdehyde + H2O + NAD+ => succinate + NADH + 2 H+ (EC 1.2.1.24; SUCCINATE-SEMIALDEHYDE-DEHYDROGENASE-RXN)
   enzyme: Succinate-semialdehyde dehydrogenase (NAD(+)), encoded by GBWI-66335, GBWI-72749

Genes (3): GBWI-57928, GBWI-66335, GBWI-72749
